glutathione-peroxide redox reactions

Organism: Olea europaea var. sylvestris
Source: Oeuropaea_sylvestrisCyc enzyme list, placed on PMN pathways by enzyme name (computationally predicted pathway/genome database)

Identifier: PWY-4081
Pathway class: Reductant Biosynthesis
Evidence in the reference record: computational

Summary (from the reference record of this pathway):
General background: Within their life cycle plants are constantly confronted with the production of reactive oxygen species (ROS) generated in several metabolic processes such as photosynthesis and respiration. Plants have developed a sophisticated defense system including non-enzymatic and highly efficient enzymatic mechanisms to be protected from oxidative damage [PMID 11867229]. Thiols such as the main thiol and reductant in plants glutathione are involved in the detoxification of ROS and related stress factors maintaining the redox balance of the cell (see γ-glutamyl cycle). About the pathway: This pathway shows the reduction of various molecules such as peroxides, or protein-disulfides that are formed from two molecules of glutathione (GSH) and are condensed into the oxidized form of glutathione disulfide (GSSG). The Arabidopsis genome contains a small group of 8 genes encoding for glutathione peroxidases (GLX1-8) which have been shown to be expressed in various cell compartments [PMID 14617062] [PMID 17096689]. Amongst those GLX6 has been demonstrated to catalyze the reduction of hydroperoxides of phospholipids, hence acting as a phospholipid hydroperoxide glutathione peroxidase (PHGPX) (EC 1.11.1.12) in both mitochondria and cytosol [PMID 9511228] [PMID 14617062]. The exact molecular function of most of the remaining glutathione peroxidases remain to be experimentally verified, but it has been suggested that those isoenzymes may function to detoxify hydrogen peroxide using thioredoxin instead of glutathione [PMID 17096689]. The back reaction from GSSG to GSH is catalyzed by glutathione reductase. The gene encoding this enzyme has been identified and characterized in Arabidopsis thaliana. Genomic southern analysis indicates that GR exists as a single copy gene in Arabidopsis thaliana.

Reactions in order:
1. 2 glutathione + hydrogen peroxide => glutathione disulfide + 2 H2O (EC 1.11.1.9; GLUTATHIONE-PEROXIDASE-RXN)
   enzyme: glutathione peroxidase, encoded by Oeu036979.4, Oeu059588.1, Oeu032514.1, Oeu059479.1
   follows step 3
2. 2 glutathione + a hydroperoxy-fatty-acyl-[lipid] => glutathione disulfide + a hydroxy-fatty-acyl-[lipid] + H2O (EC 1.11.1.12; 1.11.1.12-RXN)
   enzyme: glutathione peroxidase, encoded by Oeu036979.4, Oeu059588.1, Oeu032514.1, Oeu059479.1
   follows step 3
3. glutathione disulfide + NADPH + H+ => 2 glutathione + NADP+ (EC 1.8.1.7; GLUTATHIONE-REDUCT-NADPH-RXN)
   enzyme: glutathione reductase, encoded by Oeu022361.1, Oeu050843.2, Oeu026867.1, Oeu042263.1, Oeu002280.2, Oeu025795.3
   follows step 1

Genes (10): Oeu036979.4, Oeu059588.1, Oeu032514.1, Oeu059479.1, Oeu022361.1, Oeu050843.2, Oeu026867.1, Oeu042263.1, Oeu002280.2, Oeu025795.3
